MapMan bin: RNA biosynthesis > RNA polymerase II-dependent transcription > transcription elongation > ELONGATOR transcription elongation complex > associated regulatory component DRL1
Species: Physcomitrium patens
Database: MapMan bin assignment (MapMan store resource 542)
Identifier: 15.3.5.2.7
Parent bin: RNA biosynthesis > RNA polymerase II-dependent transcription > transcription elongation > ELONGATOR transcription elongation complex

Genes assigned to this bin (2):
- pp3c10_170v3.1
- pp3c8_25320v3.1
